Organism: Aliidongia dinghuensis. Proteins placed by automatic annotation (unreviewed entries).

Sub-pathway: 2-amino-4-hydroxy-6-hydroxymethyl-7,8-dihydropteridine diphosphate from 7,8-dihydroneopterin triphosphate
Step 3 of 4: dihydroneopterin aldolase (EC 4.1.2.25). Genes: GCM10011611_33550 (A0A8J2YUQ7), GCM10011611_59870 (A0A8J3E6K6)
  7,8-dihydroneopterin = 6-hydroxymethyl-7,8-dihydropterin + glycolaldehyde [RHEA:10540]

Sub-pathway: 7,8-dihydrofolate from 2-amino-4-hydroxy-6-hydroxymethyl-7,8-dihydropteridine diphosphate and 4-aminobenzoate
Step 2 of 2: tetrahydrofolate synthase (EC 6.3.2.17). Genes: GCM10011611_55310 (A0A8J3E675)
  (6S)-5,6,7,8-tetrahydrofolyl-(gamma-L-Glu)(n) + L-glutamate + ATP = (6S)-5,6,7,8-tetrahydrofolyl-(gamma-L-Glu)(n+1) + ADP + phosphate + H(+) [RHEA:10580]

Not placed at a step:
Other members. Genes: GCM10011611_54420 (A0A8J2YZM4)

Pathway: tetrahydrofolate biosynthesis (cofactor biosynthesis) in Aliidongia dinghuensis.
